CDP-diacylglycerol biosynthesis in Saccharopolyspora elongata

Class: Phospholipid metabolism. Proteins placed by automatic annotation (unreviewed entries).

Sub-pathway: CDP-diacylglycerol from sn-glycerol 3-phosphate
Step 3 of 3: phosphatidate cytidylyltransferase (EC 2.7.7.41). Genes: E1288_13655 (A0A4R4Z2J7)
  a 1,2-diacyl-sn-glycero-3-phosphate + CTP + H(+) = a CDP-1,2-diacyl-sn-glycerol + diphosphate [RHEA:16229]
